Organism: Zostera marina
Source: MapMan bin assignment (PLAZA 5.0)

Genes assigned to this bin (5):
Zosma01g33910, Zosma01g26050, Zosma03g26260, Zosma05g30310, Zosma05g30430

MapMan bin: RNA biosynthesis > transcriptional regulation > C2C2 transcription factor superfamily > transcription factor (BBX-DBB)
Identifier: 15.5.1.1
Parent bin: RNA biosynthesis > transcriptional regulation > C2C2 transcription factor superfamily
